Pathway: Integrated stress response (ISR) signaling pathway - Alloalcanivorax venustensis
KEGG pathway avj04156
Organism: Alloalcanivorax venustensis (Prokaryotes > Bacteria > other Gammaproteobacteria > Alloalcanivorax)
Derived from the reference map by orthology, which does not show that the pathway is active here.
Only part of this genome's gene assignments is listed here.
Class: Cellular Processes > Cell growth and death

Genes:
- dnaK (ACMG4O_00320): molecular chaperone DnaK [K04043]
- groL (ACMG4O_14450): chaperonin GroEL [K04077; EC 5.6.1.7]
